A KEGG organism pathway
Organism: Elizabethkingia sp. 2-6 (Prokaryotes > Bacteria > Bacteroidota > Elizabethkingia)
Derived from the reference map by orthology, which does not show that the pathway is active here.

[Reactions]
  3-Oxopropanoate => Acetyl-CoA. 3-Oxopropanoate + CoA + NAD+ <=> Acetyl-CoA + CO2 + NADH + H+ (R00705, EC 1.2.1.18, 1.2.1.27). Catalysed by malonate-semialdehyde dehydrogenase (acetylating) / methylmalonate-semialdehyde dehydrogenase: FCS00_15935.
  3-Oxopropanoate => Acetyl-CoA. 3-Oxopropanoate + CoA + NADP+ <=> Acetyl-CoA + CO2 + NADPH + H+ (R00706, EC 1.2.1.18). Catalysed by malonate-semialdehyde dehydrogenase (acetylating) / methylmalonate-semialdehyde dehydrogenase: FCS00_15935.
  beta-Alanine => Pantothenate. ATP + (R)-Pantoate + beta-Alanine <=> AMP + Diphosphate + Pantothenate (R02473, EC 6.3.2.1). Catalysed by pantoate--beta-alanine ligase: FCS00_14835.
  L-Aspartate => beta-Alanine. L-Aspartate <=> beta-Alanine + CO2 (R00489, EC 4.1.1.11). Catalysed by aspartate 1-decarboxylase: FCS00_08450.
  3-Ureidopropionate <=> beta-Alanine. 3-Ureidopropionate + H2O <=> beta-Alanine + CO2 + Ammonia (R00905, EC 3.5.1.6). Catalysed by beta-ureidopropionase: FCS00_01275.

The pathway described above: beta-Alanine metabolism - Elizabethkingia sp. 2-6
KEGG pathway elz00410
Class: Metabolism > Metabolism of other amino acids
